Organism: Nelumbo nucifera
Source: SacredlotusCyc enzyme list, placed on PMN pathways by enzyme name (computationally predicted pathway/genome database)
The source copy stores no step order; order and directions below are inferred from shared metabolites.

Reactions in order:
1. L-glutamate + H+ => 4-aminobutanoate + CO2 (EC 4.1.1.15)
   enzyme: glutamate decarboxylase A, encoded by LOC104611028, LOC104611050, LOC104611053, LOC104589582
2. 4-aminobutanoate + 2-oxoglutarate => succinate semialdehyde + L-glutamate (EC 2.6.1.19)
   enzyme: 4-aminobutyrate aminotransferase, encoded by LOC104599670
3. succinate semialdehyde + H2O + NAD+ => succinate + NADH + 2 H+ (EC 1.2.1.24)
   enzyme: succinate semialdehyde dehydrogenase (NAD+), encoded by LOC104605350
4. 2 L-glutamate + 2 oxidized ferredoxin [iron-sulfur] cluster <=> 2-oxoglutarate + L-glutamine + 2 reduced ferredoxin [iron-sulfur] cluster + 2 H+ (EC 1.4.7.1)
   enzyme: glutamate dehydrogenase (ferredoxin), encoded by LOC104611350

Genes (7): LOC104611028, LOC104611050, LOC104611053, LOC104589582, LOC104599670, LOC104605350, LOC104611350

This is the pathway GABA shunt II

Identifier: PWY-8346
Pathway class: 4-Aminobutanoate Degradation; L-glutamate Degradation
Sub-pathways: 4-aminobutanoate degradation I
Expected taxonomic range: Viridiplantae; Cyanobacteriota
